AGORA2 Clostridioides difficile ERR2221119: Starch and sucrose metabolism
Organism: Clostridioides difficile ERR2221119
7 reactions and 7 genes.

reaction | equation | compartment | EC | gene rule | PMID
1,4-beta-D-Glucan glucohydrolase | cellobiose + Water → 2 D-glucose | cytosol | 3.2.1.21 | ERR2221119.contigs.RAST.CDS.1617 or ERR2221119.contigs.RAST.CDS.2943 | -
beta-glucosidase (methyl-alpha-D-glucoside) | Water + alpha-Methyl-D-glucoside ⇌ D-glucose + methanol | cytosol | 3.2.1.21 | ERR2221119.contigs.RAST.CDS.1617 or ERR2221119.contigs.RAST.CDS.2943 | -
beta-glucosidase | Water + beta-Methylglucoside ⇌ D-glucose + methanol | cytosol | 3.2.1.21 | ERR2221119.contigs.RAST.CDS.2943 or ERR2221119.contigs.RAST.CDS.1617 | -
glycogen synthase (ADPGlc) | ADP alpha-D-glucoside(2-) → ADP + Glycogen + proton | cytosol | 2.4.1.21 | ERR2221119.contigs.RAST.CDS.505 | -
glycogen phosphorylase | Glycogen + hydrogenphosphate → D-Glucose 1-phosphate | cytosol | - | ERR2221119.contigs.RAST.CDS.504 | -
Alpha-Glucosidase | Water + Maltose → 2 D-glucose | cytosol | 3.2.1.20 | ERR2221119.contigs.RAST.CDS.1614 or ERR2221119.contigs.RAST.CDS.2054 | -
maltose O-acetyltransferase | Acetyl-CoA + Maltose ⇌ Acetyl-maltose + Coenzyme A | cytosol | 2.3.1.79 | ERR2221119.contigs.RAST.CDS.2055 | -